Organism: Homo sapiens
Evidence: text mining, prediction, high-throughput screens or automatic expansion of pathway diagrams; not curated as such by hand

Text-mined or predicted regulation:
Transcription factors without a cited paper, each regulates transcription of [this gene product]: CEBPA, CTCF, EGR1, FOXA1, MITF, SOX2, STAT1, TFAP2C [PAZAR, DoRothEA confidence D]; HNF4A [JASPAR, PAZAR, DoRothEA confidence C]; ZC3H8 [ReMap, DoRothEA confidence D]

Target: ALPK3
Identifier: Q96L96
Protein name: Alpha-protein kinase 3